Pyridoxal 5'-phosphate salvage in Pseudoxanthobacter soli DSM 19599

Class: Cofactor metabolism. Proteins placed by automatic annotation (unreviewed entries).

Sub-pathway: pyridoxal 5'-phosphate from pyridoxine 5'-phosphate
Step 1 of 1: pyridoxal 5'-phosphate synthase (EC 1.4.3.5). Genes: pdxH (SAMN02745172_00798, A0A1M7Z9Q5)
  pyridoxine 5'-phosphate + O2 = pyridoxal 5'-phosphate + H2O2 [RHEA:15149]
  pyridoxamine 5'-phosphate + O2 + H2O = pyridoxal 5'-phosphate + H2O2 + NH4(+) [RHEA:15817]
